One subsystem of Saccharomyces_eubayanus (Yeast-Species-GEMs, models), a genome-scale metabolic model of Saccharomyces eubayanus: 327 reactions and 26 genes (part 1 of 3).

reaction | equation | compartment | EC | gene rule | PMID
aldehyde dehydrogenase (2-methylbutanol, NADP) | 2-methylbutanal + H+ + NADPH -> 2-methylbutanol + NADP(+) | cytoplasm | 1.1.1.-, 1.1.1.2 | A0A0L8RBP2_SACEU or Saccharomyces_eubayanus@Seq_3527 or A0A0L8RDZ0_SACEU | -
aldehyde dehydrogenase (acetaldehyde, NADP) | acetaldehyde + H2O + NADP(+) -> acetate + 2 H+ + NADPH | cytoplasm | 1.2.1.4 | A0A0L8R9Z8_SACEU or A0A0L8RBL6_SACEU or A0A0L8RKK9_SACEU | -
aldehyde dehydrogenase (indole-3-acetaldehyde, NADP) | H2O + indol-3-ylacetaldehyde + NADP(+) -> 2 H+ + indole-3-acetate + NADPH | cytoplasm | 1.2.1.4 | A0A0L8R9Z8_SACEU or A0A0L8RBL6_SACEU or A0A0L8RKK9_SACEU | -
glycerol dehydrogenase (NADP-dependent) | glycerol + NADP(+) -> glycerone + H+ + NADPH | cytoplasm | 1.1.1.156 | A0A0L8RBP2_SACEU or Saccharomyces_eubayanus@Seq_3527 | -
dihydroxyacetone kinase | ATP + glycerone -> ADP + dihydroxyacetone phosphate + H+ | cytoplasm | 2.7.1.28, 2.7.1.29 | A0A0L8RMB7_SACEU | -
aldehyde dehydrogenase (2-phenylethanol, NADP) | H+ + NADPH + phenylacetaldehyde -> 2-phenylethanol + NADP(+) | cytoplasm | 1.1.1.2 | A0A0L8RDZ0_SACEU | -
aldehyde dehydrogenase (acetylaldehyde, NAD) | acetaldehyde + H2O + NAD -> acetate + 2 H+ + NADH | mitochondrion | 1.2.1.5 | A0A0L8R9Z8_SACEU or A0A0L8RBL6_SACEU or A0A0L8RKK9_SACEU | -
aldehyde dehydrogenase (acetylaldehyde, NADP) | acetaldehyde + H2O + NADP(+) -> acetate + 2 H+ + NADPH | mitochondrion | 1.2.1.5 | A0A0L8R9Z8_SACEU or A0A0L8RBL6_SACEU or A0A0L8RKK9_SACEU | -
aldehyde dehydrogenase (indole-3-acetaldehyde, NAD) | H2O + indol-3-ylacetaldehyde + NAD -> 2 H+ + indole-3-acetate + NADH | mitochondrion | 1.2.1.5 | A0A0L8R9Z8_SACEU or A0A0L8RBL6_SACEU or A0A0L8RKK9_SACEU | -
aldehyde dehydrogenase (indole-3-acetaldehyde, NADP) | H2O + indol-3-ylacetaldehyde + NADP(+) -> 2 H+ + indole-3-acetate + NADPH | mitochondrion | 1.2.1.5 | A0A0L8R9Z8_SACEU or A0A0L8RBL6_SACEU or A0A0L8RKK9_SACEU | -
aldehyde dehydrogenase (isoamyl alcohol, NADP) | 3-methylbutanal + H+ + NADPH -> isoamylol + NADP(+) | cytoplasm | 1.1.1.2 | A0A0L8RDZ0_SACEU | -
aldehyde dehydrogenase (isobutyl alcohol, NADP) | H+ + isobutyraldehyde + NADPH -> isobutanol + NADP(+) | cytoplasm | 1.1.1.2 | A0A0L8RDZ0_SACEU | -
Aminobutyraldehyde dehydrogenase | 4-aminobutanal + H2O + NAD -> gamma-aminobutyrate + 2 H+ + NADH | mitochondrion | 1.2.1.5 | A0A0L8R9Z8_SACEU or A0A0L8RBL6_SACEU or A0A0L8RKK9_SACEU | -
glycerol-3-phosphate acyltransferase (16:0), ER membrane | palmitoyl-CoA + glycerol 3-phosphate -> CoA + 1-acyl-sn-glycerol 3-phosphate (16:0) | endoplasmic reticulum membrane | 2.3.1.15, 2.3.1.42 | A0A0L8RG02_SACEU or A0A0L8RNU2_SACEU | -
1-acyl-sn-glycerol-3-phosphate acyltransferase (1-16:0, 2-16:1), ER membrane | palmitoleoyl-CoA(4-) + 1-acyl-sn-glycerol 3-phosphate (16:0) -> CoA + phosphatidate (1-16:0, 2-16:1) | endoplasmic reticulum membrane | 2.3.1.23, 2.3.1.51 | A0A0L8RBW2_SACEU | -
PA phosphatase (1-16:0, 2-16:1), ER membrane | H2O + phosphatidate (1-16:0, 2-16:1) -> phosphate + diglyceride (1-16:0, 2-16:1) | endoplasmic reticulum membrane | 3.1.3.4 | A0A0L8RDI1_SACEU | -
diacylglycerol acyltransferase (1-16:0, 2-16:1, 3-16:0), ER membrane | palmitoyl-CoA + diglyceride (1-16:0, 2-16:1) -> CoA + triglyceride (1-16:0, 2-16:1, 3-16:0) | endoplasmic reticulum membrane | 2.3.1.20, 2.3.1.22, 2.3.1.26 | A0A0L8RCT6_SACEU or A0A0L8RME6_SACEU or A0A0L8RBC1_SACEU | -
diacylglycerol acyltransferase (1-16:0, 2-16:1, 3-16:1), ER membrane | palmitoleoyl-CoA(4-) + diglyceride (1-16:0, 2-16:1) -> CoA + triglyceride (1-16:0, 2-16:1, 3-16:1) | endoplasmic reticulum membrane | 2.3.1.20, 2.3.1.22, 2.3.1.26 | A0A0L8RCT6_SACEU or A0A0L8RME6_SACEU or A0A0L8RBC1_SACEU | -
PE (1-16:0, 2-16:1) diacylglycerol (1-16:0, 2-16:1) acyltransferase, ER membrane | diglyceride (1-16:0, 2-16:1) + phosphatidylethanolamine (1-16:0, 2-16:1) <-> triglyceride (1-16:0, 2-16:1, 3-16:1) + 1-acylglycerophosphoethanolamine (16:0) | endoplasmic reticulum membrane | 2.3.1.158 | A0A0L8RD96_SACEU | -
PE (1-16:1, 2-16:1) diacylglycerol (1-16:0, 2-16:1) acyltransferase, ER membrane | diglyceride (1-16:0, 2-16:1) + phosphatidylethanolamine (1-16:1, 2-16:1) <-> triglyceride (1-16:0, 2-16:1, 3-16:1) + 1-acylglycerophosphoethanolamine (16:1) | endoplasmic reticulum membrane | 2.3.1.158 | A0A0L8RD96_SACEU | -
PE (1-18:0, 2-16:1) diacylglycerol (1-16:0, 2-16:1) acyltransferase, ER membrane | diglyceride (1-16:0, 2-16:1) + phosphatidylethanolamine (1-18:0, 2-16:1) <-> triglyceride (1-16:0, 2-16:1, 3-16:1) + 1-acylglycerophosphoethanolamine (18:0) | endoplasmic reticulum membrane | 2.3.1.158 | A0A0L8RD96_SACEU | -
PE (1-18:1, 2-16:1) diacylglycerol (1-16:0, 2-16:1) acyltransferase, ER membrane | diglyceride (1-16:0, 2-16:1) + phosphatidylethanolamine (1-18:1, 2-16:1) <-> triglyceride (1-16:0, 2-16:1, 3-16:1) + 1-acylglycerophosphoethanolamine (18:1) | endoplasmic reticulum membrane | 2.3.1.158 | A0A0L8RD96_SACEU | -
PC (1-16:0, 2-16:1) diacylglycerol (1-16:0, 2-16:1) acyltransferase, ER membrane | diglyceride (1-16:0, 2-16:1) + phosphatidylcholine (1-16:0, 2-16:1) <-> triglyceride (1-16:0, 2-16:1, 3-16:1) + 1-acylglycerophosphocholine (16:0) | endoplasmic reticulum membrane | 2.3.1.158 | A0A0L8RD96_SACEU | -
PC (1-16:1, 2-16:1) diacylglycerol (1-16:0, 2-16:1) acyltransferase, ER membrane | diglyceride (1-16:0, 2-16:1) + phosphatidylcholine (1-16:1, 2-16:1) <-> triglyceride (1-16:0, 2-16:1, 3-16:1) + 1-acylglycerophosphocholine (16:1) | endoplasmic reticulum membrane | 2.3.1.158 | A0A0L8RD96_SACEU | -
PC (1-18:0, 2-16:1) diacylglycerol (1-16:0, 2-16:1) acyltransferase, ER membrane | diglyceride (1-16:0, 2-16:1) + phosphatidylcholine (1-18:0, 2-16:1) <-> triglyceride (1-16:0, 2-16:1, 3-16:1) + 1-acylglycerophosphocholine (18:0) | endoplasmic reticulum membrane | 2.3.1.158 | A0A0L8RD96_SACEU | -
PC (1-18:1, 2-16:1) diacylglycerol (1-16:0, 2-16:1) acyltransferase, ER membrane | diglyceride (1-16:0, 2-16:1) + phosphatidylcholine (1-18:1, 2-16:1) <-> triglyceride (1-16:0, 2-16:1, 3-16:1) + 1-acylglycerophosphocholine (18:1) | endoplasmic reticulum membrane | 2.3.1.158 | A0A0L8RD96_SACEU | -
PC (1-18:1, 2-18:1) diacylglycerol (1-16:0, 2-16:1) acyltransferase, ER membrane | diglyceride (1-16:0, 2-16:1) + phosphatidylcholine (1-18:1, 2-18:1) <-> triglyceride (1-16:0, 2-16:1, 3-18:1) + 1-acylglycerophosphocholine (18:1) | endoplasmic reticulum membrane | 2.3.1.158 | A0A0L8RD96_SACEU | -
PE (1-16:0, 2-18:1) diacylglycerol (1-16:0, 2-16:1) acyltransferase, ER membrane | diglyceride (1-16:0, 2-16:1) + phosphatidylethanolamine (1-16:0, 2-18:1) <-> triglyceride (1-16:0, 2-16:1, 3-18:1) + 1-acylglycerophosphoethanolamine (16:0) | endoplasmic reticulum membrane | 2.3.1.158 | A0A0L8RD96_SACEU | -
PE (1-16:1, 2-18:1) diacylglycerol (1-16:0, 2-16:1) acyltransferase, ER membrane | diglyceride (1-16:0, 2-16:1) + phosphatidylethanolamine (1-16:1, 2-18:1) <-> triglyceride (1-16:0, 2-16:1, 3-18:1) + 1-acylglycerophosphoethanolamine (16:1) | endoplasmic reticulum membrane | 2.3.1.158 | A0A0L8RD96_SACEU | -
PE (1-18:0, 2-18:1) diacylglycerol (1-16:0, 2-16:1) acyltransferase, ER membrane | diglyceride (1-16:0, 2-16:1) + phosphatidylethanolamine (1-18:0, 2-18:1) <-> triglyceride (1-16:0, 2-16:1, 3-18:1) + 1-acylglycerophosphoethanolamine (18:0) | endoplasmic reticulum membrane | 2.3.1.158 | A0A0L8RD96_SACEU | -
PE (1-18:1, 2-18:1) diacylglycerol (1-16:0, 2-16:1) acyltransferase, ER membrane | diglyceride (1-16:0, 2-16:1) + phosphatidylethanolamine (1-18:1, 2-18:1) <-> triglyceride (1-16:0, 2-16:1, 3-18:1) + 1-acylglycerophosphoethanolamine (18:1) | endoplasmic reticulum membrane | 2.3.1.158 | A0A0L8RD96_SACEU | -
PC (1-16:0, 2-18:1) diacylglycerol (1-16:0, 2-16:1) acyltransferase, ER membrane | diglyceride (1-16:0, 2-16:1) + phosphatidylcholine (1-16:0, 2-18:1) <-> triglyceride (1-16:0, 2-16:1, 3-18:1) + 1-acylglycerophosphocholine (16:0) | endoplasmic reticulum membrane | 2.3.1.158 | A0A0L8RD96_SACEU | -
PC (1-16:1, 2-18:1) diacylglycerol (1-16:0, 2-16:1) acyltransferase, ER membrane | diglyceride (1-16:0, 2-16:1) + phosphatidylcholine (1-16:1, 2-18:1) <-> triglyceride (1-16:0, 2-16:1, 3-18:1) + 1-acylglycerophosphocholine (16:1) | endoplasmic reticulum membrane | 2.3.1.158 | A0A0L8RD96_SACEU | -
PC (1-18:0, 2-18:1) diacylglycerol (1-16:0, 2-16:1) acyltransferase, ER membrane | diglyceride (1-16:0, 2-16:1) + phosphatidylcholine (1-18:0, 2-18:1) <-> triglyceride (1-16:0, 2-16:1, 3-18:1) + 1-acylglycerophosphocholine (18:0) | endoplasmic reticulum membrane | 2.3.1.158 | A0A0L8RD96_SACEU | -
PC (1-18:0, 2-16:1) diacylglycerol (1-16:1, 2-16:1) acyltransferase, ER membrane | diglyceride (1-16:1, 2-16:1) + phosphatidylcholine (1-18:0, 2-16:1) <-> triglyceride (1-16:1, 2-16:1, 3-16:1) + 1-acylglycerophosphocholine (18:0) | endoplasmic reticulum membrane | 2.3.1.158 | A0A0L8RD96_SACEU | -
PE (1-16:0, 2-16:1) diacylglycerol (1-16:1, 2-16:1) acyltransferase, ER membrane | diglyceride (1-16:1, 2-16:1) + phosphatidylethanolamine (1-16:0, 2-16:1) <-> triglyceride (1-16:1, 2-16:1, 3-16:1) + 1-acylglycerophosphoethanolamine (16:0) | endoplasmic reticulum membrane | 2.3.1.158 | A0A0L8RD96_SACEU | -
PE (1-16:1, 2-16:1) diacylglycerol (1-16:1, 2-16:1) acyltransferase, ER membrane | diglyceride (1-16:1, 2-16:1) + phosphatidylethanolamine (1-16:1, 2-16:1) <-> triglyceride (1-16:1, 2-16:1, 3-16:1) + 1-acylglycerophosphoethanolamine (16:1) | endoplasmic reticulum membrane | 2.3.1.158 | A0A0L8RD96_SACEU | -
PE (1-18:0, 2-16:1) diacylglycerol (1-16:1, 2-16:1) acyltransferase, ER membrane | diglyceride (1-16:1, 2-16:1) + phosphatidylethanolamine (1-18:0, 2-16:1) <-> triglyceride (1-16:1, 2-16:1, 3-16:1) + 1-acylglycerophosphoethanolamine (18:0) | endoplasmic reticulum membrane | 2.3.1.158 | A0A0L8RD96_SACEU | -
PE (1-18:1, 2-16:1) diacylglycerol (1-16:1, 2-16:1) acyltransferase, ER membrane | diglyceride (1-16:1, 2-16:1) + phosphatidylethanolamine (1-18:1, 2-16:1) <-> triglyceride (1-16:1, 2-16:1, 3-16:1) + 1-acylglycerophosphoethanolamine (18:1) | endoplasmic reticulum membrane | 2.3.1.158 | A0A0L8RD96_SACEU | -
PC (1-16:0, 2-16:1) diacylglycerol (1-16:1, 2-16:1) acyltransferase, ER membrane | diglyceride (1-16:1, 2-16:1) + phosphatidylcholine (1-16:0, 2-16:1) <-> triglyceride (1-16:1, 2-16:1, 3-16:1) + 1-acylglycerophosphocholine (16:0) | endoplasmic reticulum membrane | 2.3.1.158 | A0A0L8RD96_SACEU | -
PC (1-16:1, 2-16:1) diacylglycerol (1-16:1, 2-16:1) acyltransferase, ER membrane | diglyceride (1-16:1, 2-16:1) + phosphatidylcholine (1-16:1, 2-16:1) <-> triglyceride (1-16:1, 2-16:1, 3-16:1) + 1-acylglycerophosphocholine (16:1) | endoplasmic reticulum membrane | 2.3.1.158 | A0A0L8RD96_SACEU | -
PC (1-18:1, 2-16:1) diacylglycerol (1-16:1, 2-16:1) acyltransferase, ER membrane | diglyceride (1-16:1, 2-16:1) + phosphatidylcholine (1-18:1, 2-16:1) <-> triglyceride (1-16:1, 2-16:1, 3-16:1) + 1-acylglycerophosphocholine (18:1) | endoplasmic reticulum membrane | 2.3.1.158 | A0A0L8RD96_SACEU | -
PC (1-18:1, 2-18:1) diacylglycerol (1-16:1, 2-16:1) acyltransferase, ER membrane | diglyceride (1-16:1, 2-16:1) + phosphatidylcholine (1-18:1, 2-18:1) <-> triglyceride (1-16:1, 2-16:1, 3-18:1) + 1-acylglycerophosphocholine (18:1) | endoplasmic reticulum membrane | 2.3.1.158 | A0A0L8RD96_SACEU | -
PE (1-16:0, 2-18:1) diacylglycerol (1-16:1, 2-16:1) acyltransferase, ER membrane | diglyceride (1-16:1, 2-16:1) + phosphatidylethanolamine (1-16:0, 2-18:1) <-> triglyceride (1-16:1, 2-16:1, 3-18:1) + 1-acylglycerophosphoethanolamine (16:0) | endoplasmic reticulum membrane | 2.3.1.158 | A0A0L8RD96_SACEU | -
PE (1-16:1, 2-18:1) diacylglycerol (1-16:1, 2-16:1) acyltransferase, ER membrane | diglyceride (1-16:1, 2-16:1) + phosphatidylethanolamine (1-16:1, 2-18:1) <-> triglyceride (1-16:1, 2-16:1, 3-18:1) + 1-acylglycerophosphoethanolamine (16:1) | endoplasmic reticulum membrane | 2.3.1.158 | A0A0L8RD96_SACEU | -
PE (1-18:0, 2-18:1) diacylglycerol (1-16:1, 2-16:1) acyltransferase, ER membrane | diglyceride (1-16:1, 2-16:1) + phosphatidylethanolamine (1-18:0, 2-18:1) <-> triglyceride (1-16:1, 2-16:1, 3-18:1) + 1-acylglycerophosphoethanolamine (18:0) | endoplasmic reticulum membrane | 2.3.1.158 | A0A0L8RD96_SACEU | -
PE (1-18:1, 2-18:1) diacylglycerol (1-16:1, 2-16:1) acyltransferase, ER membrane | diglyceride (1-16:1, 2-16:1) + phosphatidylethanolamine (1-18:1, 2-18:1) <-> triglyceride (1-16:1, 2-16:1, 3-18:1) + 1-acylglycerophosphoethanolamine (18:1) | endoplasmic reticulum membrane | 2.3.1.158 | A0A0L8RD96_SACEU | -
PC (1-16:0, 2-18:1) diacylglycerol (1-16:1, 2-16:1) acyltransferase, ER membrane | diglyceride (1-16:1, 2-16:1) + phosphatidylcholine (1-16:0, 2-18:1) <-> triglyceride (1-16:1, 2-16:1, 3-18:1) + 1-acylglycerophosphocholine (16:0) | endoplasmic reticulum membrane | 2.3.1.158 | A0A0L8RD96_SACEU | -
PC (1-16:1, 2-18:1) diacylglycerol (1-16:1, 2-16:1) acyltransferase, ER membrane | diglyceride (1-16:1, 2-16:1) + phosphatidylcholine (1-16:1, 2-18:1) <-> triglyceride (1-16:1, 2-16:1, 3-18:1) + 1-acylglycerophosphocholine (16:1) | endoplasmic reticulum membrane | 2.3.1.158 | A0A0L8RD96_SACEU | -
PC (1-18:0, 2-18:1) diacylglycerol (1-16:1, 2-16:1) acyltransferase, ER membrane | diglyceride (1-16:1, 2-16:1) + phosphatidylcholine (1-18:0, 2-18:1) <-> triglyceride (1-16:1, 2-16:1, 3-18:1) + 1-acylglycerophosphocholine (18:0) | endoplasmic reticulum membrane | 2.3.1.158 | A0A0L8RD96_SACEU | -
PC (1-18:0, 2-16:1) diacylglycerol (1-18:0, 2-16:1) acyltransferase, ER membrane | diglyceride (1-18:0, 2-16:1) + phosphatidylcholine (1-18:0, 2-16:1) <-> triglyceride (1-18:0, 2-16:1, 3-16:1) + 1-acylglycerophosphocholine (18:0) | endoplasmic reticulum membrane | 2.3.1.158 | A0A0L8RD96_SACEU | -
PE (1-16:0, 2-16:1) diacylglycerol (1-18:0, 2-16:1) acyltransferase, ER membrane | diglyceride (1-18:0, 2-16:1) + phosphatidylethanolamine (1-16:0, 2-16:1) <-> triglyceride (1-18:0, 2-16:1, 3-16:1) + 1-acylglycerophosphoethanolamine (16:0) | endoplasmic reticulum membrane | 2.3.1.158 | A0A0L8RD96_SACEU | -
PE (1-16:1, 2-16:1) diacylglycerol (1-18:0, 2-16:1) acyltransferase, ER membrane | diglyceride (1-18:0, 2-16:1) + phosphatidylethanolamine (1-16:1, 2-16:1) <-> triglyceride (1-18:0, 2-16:1, 3-16:1) + 1-acylglycerophosphoethanolamine (16:1) | endoplasmic reticulum membrane | 2.3.1.158 | A0A0L8RD96_SACEU | -
PE (1-18:0, 2-16:1) diacylglycerol (1-18:0, 2-16:1) acyltransferase, ER membrane | diglyceride (1-18:0, 2-16:1) + phosphatidylethanolamine (1-18:0, 2-16:1) <-> triglyceride (1-18:0, 2-16:1, 3-16:1) + 1-acylglycerophosphoethanolamine (18:0) | endoplasmic reticulum membrane | 2.3.1.158 | A0A0L8RD96_SACEU | -
PE (1-18:1, 2-16:1) diacylglycerol (1-18:0, 2-16:1) acyltransferase, ER membrane | diglyceride (1-18:0, 2-16:1) + phosphatidylethanolamine (1-18:1, 2-16:1) <-> triglyceride (1-18:0, 2-16:1, 3-16:1) + 1-acylglycerophosphoethanolamine (18:1) | endoplasmic reticulum membrane | 2.3.1.158 | A0A0L8RD96_SACEU | -
PC (1-16:0, 2-16:1) diacylglycerol (1-18:0, 2-16:1) acyltransferase, ER membrane | diglyceride (1-18:0, 2-16:1) + phosphatidylcholine (1-16:0, 2-16:1) <-> triglyceride (1-18:0, 2-16:1, 3-16:1) + 1-acylglycerophosphocholine (16:0) | endoplasmic reticulum membrane | 2.3.1.158 | A0A0L8RD96_SACEU | -
PC (1-16:1, 2-16:1) diacylglycerol (1-18:0, 2-16:1) acyltransferase, ER membrane | diglyceride (1-18:0, 2-16:1) + phosphatidylcholine (1-16:1, 2-16:1) <-> triglyceride (1-18:0, 2-16:1, 3-16:1) + 1-acylglycerophosphocholine (16:1) | endoplasmic reticulum membrane | 2.3.1.158 | A0A0L8RD96_SACEU | -
PC (1-18:1, 2-16:1) diacylglycerol (1-18:0, 2-16:1) acyltransferase, ER membrane | diglyceride (1-18:0, 2-16:1) + phosphatidylcholine (1-18:1, 2-16:1) <-> triglyceride (1-18:0, 2-16:1, 3-16:1) + 1-acylglycerophosphocholine (18:1) | endoplasmic reticulum membrane | 2.3.1.158 | A0A0L8RD96_SACEU | -
PC (1-18:1, 2-18:1) diacylglycerol (1-18:0, 2-16:1) acyltransferase, ER membrane | diglyceride (1-18:0, 2-16:1) + phosphatidylcholine (1-18:1, 2-18:1) <-> triglyceride (1-18:0, 2-16:1, 3-18:1) + 1-acylglycerophosphocholine (18:1) | endoplasmic reticulum membrane | 2.3.1.158 | A0A0L8RD96_SACEU | -
PE (1-16:0, 2-18:1) diacylglycerol (1-18:0, 2-16:1) acyltransferase, ER membrane | diglyceride (1-18:0, 2-16:1) + phosphatidylethanolamine (1-16:0, 2-18:1) <-> triglyceride (1-18:0, 2-16:1, 3-18:1) + 1-acylglycerophosphoethanolamine (16:0) | endoplasmic reticulum membrane | 2.3.1.158 | A0A0L8RD96_SACEU | -
PE (1-16:1, 2-18:1) diacylglycerol (1-18:0, 2-16:1) acyltransferase, ER membrane | diglyceride (1-18:0, 2-16:1) + phosphatidylethanolamine (1-16:1, 2-18:1) <-> triglyceride (1-18:0, 2-16:1, 3-18:1) + 1-acylglycerophosphoethanolamine (16:1) | endoplasmic reticulum membrane | 2.3.1.158 | A0A0L8RD96_SACEU | -
PE (1-18:0, 2-18:1) diacylglycerol (1-18:0, 2-16:1) acyltransferase, ER membrane | diglyceride (1-18:0, 2-16:1) + phosphatidylethanolamine (1-18:0, 2-18:1) <-> triglyceride (1-18:0, 2-16:1, 3-18:1) + 1-acylglycerophosphoethanolamine (18:0) | endoplasmic reticulum membrane | 2.3.1.158 | A0A0L8RD96_SACEU | -
PE (1-18:1, 2-18:1) diacylglycerol (1-18:0, 2-16:1) acyltransferase, ER membrane | diglyceride (1-18:0, 2-16:1) + phosphatidylethanolamine (1-18:1, 2-18:1) <-> triglyceride (1-18:0, 2-16:1, 3-18:1) + 1-acylglycerophosphoethanolamine (18:1) | endoplasmic reticulum membrane | 2.3.1.158 | A0A0L8RD96_SACEU | -
PC (1-16:0, 2-18:1) diacylglycerol (1-18:0, 2-16:1) acyltransferase, ER membrane | diglyceride (1-18:0, 2-16:1) + phosphatidylcholine (1-16:0, 2-18:1) <-> triglyceride (1-18:0, 2-16:1, 3-18:1) + 1-acylglycerophosphocholine (16:0) | endoplasmic reticulum membrane | 2.3.1.158 | A0A0L8RD96_SACEU | -
PC (1-16:1, 2-18:1) diacylglycerol (1-18:0, 2-16:1) acyltransferase, ER membrane | diglyceride (1-18:0, 2-16:1) + phosphatidylcholine (1-16:1, 2-18:1) <-> triglyceride (1-18:0, 2-16:1, 3-18:1) + 1-acylglycerophosphocholine (16:1) | endoplasmic reticulum membrane | 2.3.1.158 | A0A0L8RD96_SACEU | -
PC (1-18:0, 2-18:1) diacylglycerol (1-18:0, 2-16:1) acyltransferase, ER membrane | diglyceride (1-18:0, 2-16:1) + phosphatidylcholine (1-18:0, 2-18:1) <-> triglyceride (1-18:0, 2-16:1, 3-18:1) + 1-acylglycerophosphocholine (18:0) | endoplasmic reticulum membrane | 2.3.1.158 | A0A0L8RD96_SACEU | -
PC (1-18:0, 2-16:1) diacylglycerol (1-18:1, 2-16:1) acyltransferase, ER membrane | diglyceride (1-18:1, 2-16:1) + phosphatidylcholine (1-18:0, 2-16:1) <-> triglyceride (1-18:1, 2-16:1, 3-16:1) + 1-acylglycerophosphocholine (18:0) | endoplasmic reticulum membrane | 2.3.1.158 | A0A0L8RD96_SACEU | -
PE (1-16:0, 2-16:1) diacylglycerol (1-18:1, 2-16:1) acyltransferase, ER membrane | diglyceride (1-18:1, 2-16:1) + phosphatidylethanolamine (1-16:0, 2-16:1) <-> triglyceride (1-18:1, 2-16:1, 3-16:1) + 1-acylglycerophosphoethanolamine (16:0) | endoplasmic reticulum membrane | 2.3.1.158 | A0A0L8RD96_SACEU | -
PE (1-16:1, 2-16:1) diacylglycerol (1-18:1, 2-16:1) acyltransferase, ER membrane | diglyceride (1-18:1, 2-16:1) + phosphatidylethanolamine (1-16:1, 2-16:1) <-> triglyceride (1-18:1, 2-16:1, 3-16:1) + 1-acylglycerophosphoethanolamine (16:1) | endoplasmic reticulum membrane | 2.3.1.158 | A0A0L8RD96_SACEU | -
PE (1-18:0, 2-16:1) diacylglycerol (1-18:1, 2-16:1) acyltransferase, ER membrane | diglyceride (1-18:1, 2-16:1) + phosphatidylethanolamine (1-18:0, 2-16:1) <-> triglyceride (1-18:1, 2-16:1, 3-16:1) + 1-acylglycerophosphoethanolamine (18:0) | endoplasmic reticulum membrane | 2.3.1.158 | A0A0L8RD96_SACEU | -
PE (1-18:1, 2-16:1) diacylglycerol (1-18:1, 2-16:1) acyltransferase, ER membrane | diglyceride (1-18:1, 2-16:1) + phosphatidylethanolamine (1-18:1, 2-16:1) <-> triglyceride (1-18:1, 2-16:1, 3-16:1) + 1-acylglycerophosphoethanolamine (18:1) | endoplasmic reticulum membrane | 2.3.1.158 | A0A0L8RD96_SACEU | -
PC (1-16:0, 2-16:1) diacylglycerol (1-18:1, 2-16:1) acyltransferase, ER membrane | diglyceride (1-18:1, 2-16:1) + phosphatidylcholine (1-16:0, 2-16:1) <-> triglyceride (1-18:1, 2-16:1, 3-16:1) + 1-acylglycerophosphocholine (16:0) | endoplasmic reticulum membrane | 2.3.1.158 | A0A0L8RD96_SACEU | -
PC (1-16:1, 2-16:1) diacylglycerol (1-18:1, 2-16:1) acyltransferase, ER membrane | diglyceride (1-18:1, 2-16:1) + phosphatidylcholine (1-16:1, 2-16:1) <-> triglyceride (1-18:1, 2-16:1, 3-16:1) + 1-acylglycerophosphocholine (16:1) | endoplasmic reticulum membrane | 2.3.1.158 | A0A0L8RD96_SACEU | -
PC (1-18:1, 2-16:1) diacylglycerol (1-18:1, 2-16:1) acyltransferase, ER membrane | diglyceride (1-18:1, 2-16:1) + phosphatidylcholine (1-18:1, 2-16:1) <-> triglyceride (1-18:1, 2-16:1, 3-16:1) + 1-acylglycerophosphocholine (18:1) | endoplasmic reticulum membrane | 2.3.1.158 | A0A0L8RD96_SACEU | -
PC (1-18:1, 2-18:1) diacylglycerol (1-18:1, 2-16:1) acyltransferase, ER membrane | diglyceride (1-18:1, 2-16:1) + phosphatidylcholine (1-18:1, 2-18:1) <-> triglyceride (1-18:1, 2-16:1, 3-18:1) + 1-acylglycerophosphocholine (18:1) | endoplasmic reticulum membrane | 2.3.1.158 | A0A0L8RD96_SACEU | -
PE (1-16:0, 2-18:1) diacylglycerol (1-18:1, 2-16:1) acyltransferase, ER membrane | diglyceride (1-18:1, 2-16:1) + phosphatidylethanolamine (1-16:0, 2-18:1) <-> triglyceride (1-18:1, 2-16:1, 3-18:1) + 1-acylglycerophosphoethanolamine (16:0) | endoplasmic reticulum membrane | 2.3.1.158 | A0A0L8RD96_SACEU | -
PE (1-16:1, 2-18:1) diacylglycerol (1-18:1, 2-16:1) acyltransferase, ER membrane | diglyceride (1-18:1, 2-16:1) + phosphatidylethanolamine (1-16:1, 2-18:1) <-> triglyceride (1-18:1, 2-16:1, 3-18:1) + 1-acylglycerophosphoethanolamine (16:1) | endoplasmic reticulum membrane | 2.3.1.158 | A0A0L8RD96_SACEU | -
PE (1-18:0, 2-18:1) diacylglycerol (1-18:1, 2-16:1) acyltransferase, ER membrane | diglyceride (1-18:1, 2-16:1) + phosphatidylethanolamine (1-18:0, 2-18:1) <-> triglyceride (1-18:1, 2-16:1, 3-18:1) + 1-acylglycerophosphoethanolamine (18:0) | endoplasmic reticulum membrane | 2.3.1.158 | A0A0L8RD96_SACEU | -
PE (1-18:1, 2-18:1) diacylglycerol (1-18:1, 2-16:1) acyltransferase, ER membrane | diglyceride (1-18:1, 2-16:1) + phosphatidylethanolamine (1-18:1, 2-18:1) <-> triglyceride (1-18:1, 2-16:1, 3-18:1) + 1-acylglycerophosphoethanolamine (18:1) | endoplasmic reticulum membrane | 2.3.1.158 | A0A0L8RD96_SACEU | -
PC (1-16:0, 2-18:1) diacylglycerol (1-18:1, 2-16:1) acyltransferase, ER membrane | diglyceride (1-18:1, 2-16:1) + phosphatidylcholine (1-16:0, 2-18:1) <-> triglyceride (1-18:1, 2-16:1, 3-18:1) + 1-acylglycerophosphocholine (16:0) | endoplasmic reticulum membrane | 2.3.1.158 | A0A0L8RD96_SACEU | -
PC (1-16:1, 2-18:1) diacylglycerol (1-18:1, 2-16:1) acyltransferase, ER membrane | diglyceride (1-18:1, 2-16:1) + phosphatidylcholine (1-16:1, 2-18:1) <-> triglyceride (1-18:1, 2-16:1, 3-18:1) + 1-acylglycerophosphocholine (16:1) | endoplasmic reticulum membrane | 2.3.1.158 | A0A0L8RD96_SACEU | -
PC (1-18:0, 2-18:1) diacylglycerol (1-18:1, 2-16:1) acyltransferase, ER membrane | diglyceride (1-18:1, 2-16:1) + phosphatidylcholine (1-18:0, 2-18:1) <-> triglyceride (1-18:1, 2-16:1, 3-18:1) + 1-acylglycerophosphocholine (18:0) | endoplasmic reticulum membrane | 2.3.1.158 | A0A0L8RD96_SACEU | -
PC (1-18:0, 2-16:1) diacylglycerol (1-16:0, 2-18:1) acyltransferase, ER membrane | diglyceride (1-16:0, 2-18:1) + phosphatidylcholine (1-18:0, 2-16:1) <-> triglyceride (1-16:0, 2-18:1, 3-16:1) + 1-acylglycerophosphocholine (18:0) | endoplasmic reticulum membrane | 2.3.1.158 | A0A0L8RD96_SACEU | -
PE (1-16:0, 2-16:1) diacylglycerol (1-16:0, 2-18:1) acyltransferase, ER membrane | diglyceride (1-16:0, 2-18:1) + phosphatidylethanolamine (1-16:0, 2-16:1) <-> triglyceride (1-16:0, 2-18:1, 3-16:1) + 1-acylglycerophosphoethanolamine (16:0) | endoplasmic reticulum membrane | 2.3.1.158 | A0A0L8RD96_SACEU | -
PE (1-16:1, 2-16:1) diacylglycerol (1-16:0, 2-18:1) acyltransferase, ER membrane | diglyceride (1-16:0, 2-18:1) + phosphatidylethanolamine (1-16:1, 2-16:1) <-> triglyceride (1-16:0, 2-18:1, 3-16:1) + 1-acylglycerophosphoethanolamine (16:1) | endoplasmic reticulum membrane | 2.3.1.158 | A0A0L8RD96_SACEU | -
PE (1-18:0, 2-16:1) diacylglycerol (1-16:0, 2-18:1) acyltransferase, ER membrane | diglyceride (1-16:0, 2-18:1) + phosphatidylethanolamine (1-18:0, 2-16:1) <-> triglyceride (1-16:0, 2-18:1, 3-16:1) + 1-acylglycerophosphoethanolamine (18:0) | endoplasmic reticulum membrane | 2.3.1.158 | A0A0L8RD96_SACEU | -
PE (1-18:1, 2-16:1) diacylglycerol (1-16:0, 2-18:1) acyltransferase, ER membrane | diglyceride (1-16:0, 2-18:1) + phosphatidylethanolamine (1-18:1, 2-16:1) <-> triglyceride (1-16:0, 2-18:1, 3-16:1) + 1-acylglycerophosphoethanolamine (18:1) | endoplasmic reticulum membrane | 2.3.1.158 | A0A0L8RD96_SACEU | -
PC (1-16:0, 2-16:1) diacylglycerol (1-16:0, 2-18:1) acyltransferase, ER membrane | diglyceride (1-16:0, 2-18:1) + phosphatidylcholine (1-16:0, 2-16:1) <-> triglyceride (1-16:0, 2-18:1, 3-16:1) + 1-acylglycerophosphocholine (16:0) | endoplasmic reticulum membrane | 2.3.1.158 | A0A0L8RD96_SACEU | -
PC (1-16:1, 2-16:1) diacylglycerol (1-16:0, 2-18:1) acyltransferase, ER membrane | diglyceride (1-16:0, 2-18:1) + phosphatidylcholine (1-16:1, 2-16:1) <-> triglyceride (1-16:0, 2-18:1, 3-16:1) + 1-acylglycerophosphocholine (16:1) | endoplasmic reticulum membrane | 2.3.1.158 | A0A0L8RD96_SACEU | -
PC (1-18:1, 2-16:1) diacylglycerol (1-16:0, 2-18:1) acyltransferase, ER membrane | diglyceride (1-16:0, 2-18:1) + phosphatidylcholine (1-18:1, 2-16:1) <-> triglyceride (1-16:0, 2-18:1, 3-16:1) + 1-acylglycerophosphocholine (18:1) | endoplasmic reticulum membrane | 2.3.1.158 | A0A0L8RD96_SACEU | -
PC (1-18:1, 2-18:1) diacylglycerol (1-16:0, 2-18:1) acyltransferase, ER membrane | diglyceride (1-16:0, 2-18:1) + phosphatidylcholine (1-18:1, 2-18:1) <-> triglyceride (1-16:0, 2-18:1, 3-18:1) + 1-acylglycerophosphocholine (18:1) | endoplasmic reticulum membrane | 2.3.1.158 | A0A0L8RD96_SACEU | -
PE (1-16:0, 2-18:1) diacylglycerol (1-16:0, 2-18:1) acyltransferase, ER membrane | diglyceride (1-16:0, 2-18:1) + phosphatidylethanolamine (1-16:0, 2-18:1) <-> triglyceride (1-16:0, 2-18:1, 3-18:1) + 1-acylglycerophosphoethanolamine (16:0) | endoplasmic reticulum membrane | 2.3.1.158 | A0A0L8RD96_SACEU | -
PE (1-16:1, 2-18:1) diacylglycerol (1-16:0, 2-18:1) acyltransferase, ER membrane | diglyceride (1-16:0, 2-18:1) + phosphatidylethanolamine (1-16:1, 2-18:1) <-> triglyceride (1-16:0, 2-18:1, 3-18:1) + 1-acylglycerophosphoethanolamine (16:1) | endoplasmic reticulum membrane | 2.3.1.158 | A0A0L8RD96_SACEU | -
PE (1-18:0, 2-18:1) diacylglycerol (1-16:0, 2-18:1) acyltransferase, ER membrane | diglyceride (1-16:0, 2-18:1) + phosphatidylethanolamine (1-18:0, 2-18:1) <-> triglyceride (1-16:0, 2-18:1, 3-18:1) + 1-acylglycerophosphoethanolamine (18:0) | endoplasmic reticulum membrane | 2.3.1.158 | A0A0L8RD96_SACEU | -
PE (1-18:1, 2-18:1) diacylglycerol (1-16:0, 2-18:1) acyltransferase, ER membrane | diglyceride (1-16:0, 2-18:1) + phosphatidylethanolamine (1-18:1, 2-18:1) <-> triglyceride (1-16:0, 2-18:1, 3-18:1) + 1-acylglycerophosphoethanolamine (18:1) | endoplasmic reticulum membrane | 2.3.1.158 | A0A0L8RD96_SACEU | -
PC (1-16:0, 2-18:1) diacylglycerol (1-16:0, 2-18:1) acyltransferase, ER membrane | diglyceride (1-16:0, 2-18:1) + phosphatidylcholine (1-16:0, 2-18:1) <-> triglyceride (1-16:0, 2-18:1, 3-18:1) + 1-acylglycerophosphocholine (16:0) | endoplasmic reticulum membrane | 2.3.1.158 | A0A0L8RD96_SACEU | -
PC (1-16:1, 2-18:1) diacylglycerol (1-16:0, 2-18:1) acyltransferase, ER membrane | diglyceride (1-16:0, 2-18:1) + phosphatidylcholine (1-16:1, 2-18:1) <-> triglyceride (1-16:0, 2-18:1, 3-18:1) + 1-acylglycerophosphocholine (16:1) | endoplasmic reticulum membrane | 2.3.1.158 | A0A0L8RD96_SACEU | -
PC (1-18:0, 2-18:1) diacylglycerol (1-16:0, 2-18:1) acyltransferase, ER membrane | diglyceride (1-16:0, 2-18:1) + phosphatidylcholine (1-18:0, 2-18:1) <-> triglyceride (1-16:0, 2-18:1, 3-18:1) + 1-acylglycerophosphocholine (18:0) | endoplasmic reticulum membrane | 2.3.1.158 | A0A0L8RD96_SACEU | -
PC (1-18:0, 2-16:1) diacylglycerol (1-16:1, 2-18:1) acyltransferase, ER membrane | diglyceride (1-16:1, 2-18:1) + phosphatidylcholine (1-18:0, 2-16:1) <-> triglyceride (1-16:1, 2-18:1, 3-16:1) + 1-acylglycerophosphocholine (18:0) | endoplasmic reticulum membrane | 2.3.1.158 | A0A0L8RD96_SACEU | -
PE (1-16:0, 2-16:1) diacylglycerol (1-16:1, 2-18:1) acyltransferase, ER membrane | diglyceride (1-16:1, 2-18:1) + phosphatidylethanolamine (1-16:0, 2-16:1) <-> triglyceride (1-16:1, 2-18:1, 3-16:1) + 1-acylglycerophosphoethanolamine (16:0) | endoplasmic reticulum membrane | 2.3.1.158 | A0A0L8RD96_SACEU | -
PE (1-16:1, 2-16:1) diacylglycerol (1-16:1, 2-18:1) acyltransferase, ER membrane | diglyceride (1-16:1, 2-18:1) + phosphatidylethanolamine (1-16:1, 2-16:1) <-> triglyceride (1-16:1, 2-18:1, 3-16:1) + 1-acylglycerophosphoethanolamine (16:1) | endoplasmic reticulum membrane | 2.3.1.158 | A0A0L8RD96_SACEU | -
PE (1-18:0, 2-16:1) diacylglycerol (1-16:1, 2-18:1) acyltransferase, ER membrane | diglyceride (1-16:1, 2-18:1) + phosphatidylethanolamine (1-18:0, 2-16:1) <-> triglyceride (1-16:1, 2-18:1, 3-16:1) + 1-acylglycerophosphoethanolamine (18:0) | endoplasmic reticulum membrane | 2.3.1.158 | A0A0L8RD96_SACEU | -

Subsystem: Glycerolipid metabolism